Organism: Citrus clementina
Source: MapMan bin assignment (PLAZA 5.0)

Genes assigned to this bin (1):
- LOC18038099 (mediator of RNA polymerase II transcription subunit 27)

MapMan bin: RNA biosynthesis > RNA polymerase II-dependent transcription > transcription co-activation > MEDIATOR complex > tail module > component MED3/MED27
Identifier: 15.3.4.4.3.2
Parent bin: RNA biosynthesis > RNA polymerase II-dependent transcription > transcription co-activation > MEDIATOR complex > tail module
